# gangrene

Organism: Mus musculus
Source: Rat Genome Database disease ontology annotations
Evidence codes: ISO sequence orthology

Death and putrefaction of tissue usually due to a loss of blood supply.

Genes annotated directly (1):
- Agxt (alanine-glyoxylate aminotransferase): ISO from ClinVar PMID:25741868

Identifier: DOID:9001699
Parent terms: is a Necrosis
